Chorismate biosynthesis in Rhizobium pisi

Class: Metabolic intermediate biosynthesis. Proteins placed by automatic annotation (unreviewed entries).

Sub-pathway: chorismate from D-erythrose 4-phosphate and phosphoenolpyruvate
Step 1 of 7: 3-deoxy-7-phosphoheptulonate synthase (EC 2.5.1.54). Genes: FHS26_002578 (A0A427N070)
  D-erythrose 4-phosphate + phosphoenolpyruvate + H2O = 7-phospho-2-dehydro-3-deoxy-D-arabino-heptonate + phosphate [RHEA:14717]
Step 2 of 7: 3-dehydroquinate synthase (EC 4.2.3.4). Genes: aroB (FHS26_004963, A0A3R9BZK4)
  7-phospho-2-dehydro-3-deoxy-D-arabino-heptonate = 3-dehydroquinate + phosphate [RHEA:21968]
Step 3 of 7: 3-dehydroquinate dehydratase (EC 4.2.1.10). Genes: aroQ (FHS26_001782, A0A3R9CLH5), aroQ (FHS26_006795, A0A427M6Q3)
  3-dehydroquinate = 3-dehydroshikimate + H2O [RHEA:21096]
Step 4 of 7: shikimate dehydrogenase (NADP(+)) (EC 1.1.1.25). Genes: aroE (FHS26_006797, A0A3R9BK35), aroE (FHS26_002222, A0A3R9CKW6), aroE (FHS26_005952, A0A427MAY6)
  shikimate + NADP(+) = 3-dehydroshikimate + NADPH + H(+) [RHEA:17737]
Step 5 of 7: shikimate kinase (EC 2.7.1.71). Genes: aroK (FHS26_005689, A0A3R9AZE8), aroK (FHS26_004962, A0A427MBB7)
  shikimate + ATP = 3-phosphoshikimate + ADP + H(+) [RHEA:13121]
Step 6 of 7: 3-phosphoshikimate 1-carboxyvinyltransferase (EC 2.5.1.19). Genes: aroA (FHS26_001468, A0A3R9HK33), aroA (FHS26_003962, A0A427MWJ0)
  3-phosphoshikimate + phosphoenolpyruvate = 5-O-(1-carboxyvinyl)-3-phosphoshikimate + phosphate [RHEA:21256]
Step 7 of 7: chorismate synthase (EC 4.2.3.5). Genes: aroC (FHS26_001507, A0A3R9BP69)
  5-O-(1-carboxyvinyl)-3-phosphoshikimate = chorismate + phosphate [RHEA:21020]
